A KEGG organism pathway
Organism: Nitrosopumilus maritimus (Prokaryotes > Archaea > Nitrososphaerota > Nitrosopumilus)
The steps and any description are KEGG's general ones. This genome's genes are matched to them by orthology.

Genes:
* Nmar_0811: Proteasome endopeptidase complex [K03432; EC 3.4.25.1]
* Nmar_1314: Proteasome endopeptidase complex [K03432; EC 3.4.25.1]
* Nmar_0694: Proteasome endopeptidase complex [K03433; EC 3.4.25.1]
* Nmar_1728: Proteasome endopeptidase complex [K03433; EC 3.4.25.1]

Name of this pathway: Proteasome - Nitrosopumilus maritimus
KEGG pathway nmr03050
Class: Genetic Information Processing > Folding, sorting and degradation
